Organism: Streptococcus periodonticum. Proteins placed by automatic annotation (unreviewed entries).

Member: acyl phosphate:glycerol-3-phosphate acyltransferase (EC 2.3.1.275). Genes: plsY (EHW89_04715, A0A3Q9F3Y0)
  an acyl phosphate + sn-glycerol 3-phosphate = a 1-acyl-sn-glycero-3-phosphate + phosphate [RHEA:34075]
Member: phosphate acyltransferase (EC 2.3.1.274). Genes: plsX (EHW89_00225, A0A3Q9F1N2)
  a fatty acyl-[ACP] + phosphate = an acyl phosphate + holo-[ACP] [RHEA:42292]

Pathway: phospholipid metabolism (lipid metabolism) in Streptococcus periodonticum.
